Organism: Lupinus albus
Source: MapMan bin assignment (PLAZA 5.0)

Genes assigned to this bin (10):
Lalb_Chr01g0007361, Lalb_Chr03g0032131, Lalb_Chr04g0254801, Lalb_Chr06g0173681, Lalb_Chr10g0099881, Lalb_Chr14g0365831, Lalb_Chr17g0341991, Lalb_Chr19g0132991, Lalb_Chr21g0316711, Lalb_Chr22g0357441

MapMan bin: External stimuli response > pathogen > defense mechanisms > systemic acquired resistance (SAR) > NPR1-interactive transcription factor (TGA)
Identifier: 26.9.3.1.2
Parent bin: External stimuli response > pathogen > defense mechanisms > systemic acquired resistance (SAR)
